Type IV secretion system in Arenibacter algicola SMS7

Genome GCF_002234495.1 (Bacteroidota); 3 of 18 orthologous groups present.

- VirB4, Type IV secretion system ATPase VirB4 (COG3451): AREALGSMS7_RS02840 (WP_093977176.1, 800 aa), AREALGSMS7_RS05435 (WP_093977544.1, 801 aa), AREALGSMS7_RS16995 (WP_093979282.1, 843 aa), AREALGSMS7_RS19835 (WP_093979722.1, 809 aa), AREALGSMS7_RS24670 (WP_093980780.1, 813 aa)
- VirD2, Type IV secretion/DNA transfer system DNA endonuclease (relaxase) VirD2 (COG3843): AREALGSMS7_RS09505 (WP_093978166.1, 766 aa)
- VirD4, Type IV secretion/DNA transfer system ATPase VirD4/TraG/TraD (COG3505): AREALGSMS7_RS02900 (WP_093977185.1, 526 aa), AREALGSMS7_RS05565 (WP_093977568.1, 526 aa), AREALGSMS7_RS16915 (WP_093979267.1, 666 aa), AREALGSMS7_RS19780 (WP_093979711.1, 483 aa), AREALGSMS7_RS24685 (WP_093980783.1, 540 aa)
Not found in this genome: VirB1 (COG6031), VirB2 (COG3838), VirB3 (COG3702), VirB5 (COG6032), VirB6 (COG3704), VirB7 (COG6033), VirB8 (COG3736), VirB9 (COG3504), VirB10 (COG2948), VirB11 (COG0630), VirJ (COG3946), TraF (COG4959), TrbD (COG5268), TrbF (COG3701), TrbL (COG3846)
